L-lysine biosynthesis via DAP pathway in Cellulomonas soli

Class: Amino-acid biosynthesis. Proteins placed by automatic annotation (unreviewed entries).

Sub-pathway: (S)-tetrahydrodipicolinate from L-aspartate
Step 1 of 4: aspartate kinase (EC 2.7.2.4). Genes: CSO01_34490 (A0A512PHQ9)
  L-aspartate + ATP = 4-phospho-L-aspartate + ADP [RHEA:23776]
Step 2 of 4: aspartate-semialdehyde dehydrogenase (EC 1.2.1.11). Genes: asd (CSO01_34500, A0A512PHR4)
  L-aspartate 4-semialdehyde + phosphate + NADP(+) = 4-phospho-L-aspartate + NADPH + H(+) [RHEA:24284]
Step 3 of 4: 4-hydroxy-tetrahydrodipicolinate synthase (EC 4.3.3.7). Genes: dapA2 (CSO01_12820, A0A512PBH8)
  L-aspartate 4-semialdehyde + pyruvate = (2S,4S)-4-hydroxy-2,3,4,5-tetrahydrodipicolinate + H2O + H(+) [RHEA:34171]
Step 4 of 4: 4-hydroxy-tetrahydrodipicolinate reductase (EC 1.17.1.8). Genes: dapB (CSO01_12750, A0A512PBH0)
  (S)-2,3,4,5-tetrahydrodipicolinate + NADP(+) + H2O = (2S,4S)-4-hydroxy-2,3,4,5-tetrahydrodipicolinate + NADPH + H(+) [RHEA:35331]
  (S)-2,3,4,5-tetrahydrodipicolinate + NAD(+) + H2O = (2S,4S)-4-hydroxy-2,3,4,5-tetrahydrodipicolinate + NADH + H(+) [RHEA:35323]

Sub-pathway: LL-2,6-diaminopimelate from (S)-tetrahydrodipicolinate (succinylase route)
Step 1 of 3: 2,3,4,5-tetrahydropyridine-2,6-dicarboxylate N-succinyltransferase (EC 2.3.1.117). Genes: dapD (CSO01_27710, A0A512PFT7)
  (S)-2,3,4,5-tetrahydrodipicolinate + succinyl-CoA + H2O = (S)-2-succinylamino-6-oxoheptanedioate + CoA [RHEA:17325]

Sub-pathway: DL-2,6-diaminopimelate from LL-2,6-diaminopimelate
Step 1 of 1: diaminopimelate epimerase (EC 5.1.1.7). Genes: dapF (CSO01_13080, A0A512PBL2)
  (2S,6S)-2,6-diaminopimelate = meso-2,6-diaminopimelate [RHEA:15393]

Sub-pathway: L-lysine from DL-2,6-diaminopimelate
Step 1 of 1: diaminopimelate decarboxylase (EC 4.1.1.20). Genes: lysA (CSO01_26730, A0A512PFI1)
  meso-2,6-diaminopimelate + H(+) = L-lysine + CO2 [RHEA:15101]
